RHO GTPases Activate ROCKs

Organism: Caenorhabditis elegans
Source: Reactome R-CEL-5627117

Inferred computationally, by protein orthology, from the curated human pathway; names of forms and residue numbers follow that pathway's proteins.

Part of: RHO GTPase Effectors

Evidence (PubMed): 11018042, 17151359, 8816443, 8662509, 20803696, 8702756, 8617235, 10652353

Steps (the source gives no order; links and order are inferred where one step's product is used by another):

Step 1. ROCK1,2 bind ROCKi
ROCKi + ROCK1,ROCK2 → ROCK1,ROCK2:ROCKi
Compartment: cytosol
Where:
  ROCKi = any of ripasudil, netarsudil
  ripasudil = ripasudil [Guide to Pharmacology:10423]
  netarsudil = netarsudil [Guide to Pharmacology:9322]
  ROCK1,ROCK2 = any of ROCK1 (let-502), Homologues of ROCK2
  Homologues of ROCK2 = any of unc-15, ROCK2 (let-502)
  ROCK1,ROCK2:ROCKi = complex of ROCKi, ROCK1,ROCK2
Evidence (PubMed): 25414122, 30007591, 27072905
Followed by: step 2

Step 2. ROCK activation by RHO
ROCK1,ROCK2 [cytosol] + RHOA:GTP [plasma membrane] → Activated ROCK:RhoA/B/C:GTP [plasma membrane]
Negative regulators: ROCK1,ROCK2:ROCKi [cytosol]
Where:
  RHOA:GTP = complex of RHOA (rho-1), GTP
  Activated ROCK:RhoA/B/C:GTP = complex of ROCK1,ROCK2, RHOA:GTP
Evidence (PubMed): 11294240, 8816443, 15699075, 11283606, 12778124, 9920927, 8617235
Follows, from another pathway: Activation of Rho by LARG and PDZ-RhoGEF (in Sema4D induced cell migration and growth-cone collapse); GEFs activate RhoA,B,C (in G alpha (12/13) signalling events); VAV2 is a GEF for Rho/Rac family kinases (in GPVI-mediated activation cascade); VAV3 is a GEF for Rho/Rac family kinases (in GPVI-mediated activation cascade)

Members (3): let-502, rho-1, unc-15